Oxidoreductases: acting on a peroxide as acceptor (EC 1.11) in the metabolic network rhea_CHLRE of Chlamydomonas reinhardtii (Chlamydomonas smithii)

- glutathione peroxidase: 2 glutathione + H2O2 <=> glutathione disulfide + 2 H2O [generic compartment 1]. Genes: GPX1_CHLRE or CHLRE_10g458450v5. EC 1.11.1.9
- thioredoxin-dependent peroxiredoxin: [thioredoxin]-dithiol + a hydroperoxide <=> [thioredoxin]-disulfide + an alcohol + H2O [generic compartment 1]. Genes: CHLRE_10g458450v5. EC 1.11.1.24
